Pathway: Tyrosine metabolism - Xanthomonas indica
KEGG pathway xin00350
Organism: Xanthomonas indica (Prokaryotes > Bacteria > other Gammaproteobacteria > Xanthomonas)
The steps and any description are KEGG's general ones. This genome's genes are matched to them by orthology.
Only part of this genome's gene assignments is listed here.
Class: Metabolism > Amino acid metabolism

Reactions:
- Homogentisate => 4-Maleylacetoacetate. Homogentisate + Oxygen <=> 4-Maleylacetoacetate (R02519, EC 1.13.11.5). Catalysed by homogentisate 1,2-dioxygenase: hmgA (Q7W82_00010).
- 4-Maleylacetoacetate <=> 4-Fumarylacetoacetate (R03181, EC 5.2.1.2). Catalysed by maleylacetoacetate isomerase: maiA (Q7W82_05885).
- Tyramine => 4-Hydroxyphenylacetaldehyde. Tyramine + H2O + Oxygen <=> 4-Hydroxyphenylacetaldehyde + Ammonia + Hydrogen peroxide (R02382, EC 1.4.3.4). Catalysed by monoamine oxidase: Q7W82_18760.
- 2,4-Dihydroxyhept-2-enedioate => Succinate semialdehyde. Succinate semialdehyde + Pyruvate <=> 2,4-Dihydroxyhept-2-enedioate (R01647, EC 4.1.2.52). Catalysed by 4-hydroxy-2-oxoheptanedioate aldolase: Q7W82_17700.
- Succinate semialdehyde => Succinate. Succinate semialdehyde + NAD+ + H2O <=> Succinate + NADH + H+ (R00713, EC 1.2.1.16). Catalysed by succinate-semialdehyde dehydrogenase / glutarate-semialdehyde dehydrogenase: Q7W82_15720.
- Succinate semialdehyde => Succinate. Succinate semialdehyde + NADP+ + H2O <=> Succinate + NADPH + H+ (R00714, EC 1.2.1.16, 1.2.1.79). Catalysed by succinate-semialdehyde dehydrogenase / glutarate-semialdehyde dehydrogenase: Q7W82_15720.
- Dopamine => 3,4-Dihydroxyphenylacetaldehyde. Dopamine + H2O + Oxygen <=> 3,4-Dihydroxyphenylacetaldehyde + Ammonia + Hydrogen peroxide (R04300, EC 1.4.3.4). Catalysed by monoamine oxidase: Q7W82_18760.
- 3-Methoxytyramine => 3-Methoxy-4-hydroxyphenylacetaldehyde. 3-Methoxytyramine + H2O + Oxygen <=> 3-Methoxy-4-hydroxyphenylacetaldehyde + Hydrogen peroxide + Ammonia (R04890, EC 1.4.3.4). Catalysed by monoamine oxidase: Q7W82_18760.
- L-Noradrenaline => 3,4-Dihydroxymandelaldehyde. L-Noradrenaline + H2O + Oxygen <=> 3,4-Dihydroxymandelaldehyde + Ammonia + Hydrogen peroxide (R02532, EC 1.4.3.4). Catalysed by monoamine oxidase: Q7W82_18760.
- L-Normetanephrine => 3-Methoxy-4-hydroxyphenylglycolaldehyde. L-Normetanephrine + H2O + Oxygen <=> 3-Methoxy-4-hydroxyphenylglycolaldehyde + Ammonia + Hydrogen peroxide (R04893, EC 1.4.3.4). Catalysed by monoamine oxidase: Q7W82_18760.
- L-Adrenaline => 3,4-Dihydroxymandelaldehyde. L-Adrenaline + H2O + Oxygen <=> 3,4-Dihydroxymandelaldehyde + Methylamine + Hydrogen peroxide (R02919, EC 1.4.3.4). Catalysed by monoamine oxidase: Q7W82_18760.
- L-Metanephrine => 3-Methoxy-4-hydroxyphenylglycolaldehyde. L-Metanephrine + H2O + Oxygen <=> 3-Methoxy-4-hydroxyphenylglycolaldehyde + Hydrogen peroxide + Methylamine (R04894, EC 1.4.3.4). Catalysed by monoamine oxidase: Q7W82_18760.
- 3,4-Dihydroxyphenylethyleneglycol <=> 3,4-Dihydroxymandelaldehyde. 3,4-Dihydroxyphenylethyleneglycol + NAD+ <=> 3,4-Dihydroxymandelaldehyde + NADH + H+ (R04880, EC 1.1.1.1). Catalysed by S-(hydroxymethyl)glutathione dehydrogenase / alcohol dehydrogenase: Q7W82_19235; alcohol dehydrogenase, propanol-preferring: adhP (Q7W82_02945).
